Organism: Clathrospora elynae. Proteins placed by automatic annotation (unreviewed entries).

Sub-pathway: L-glutamate 5-semialdehyde from L-glutamate
Step 2 of 2: glutamate-5-semialdehyde dehydrogenase (EC 1.2.1.41). Genes: EJ02DRAFT_244775 (A0A6A5SMS5)
  L-glutamate 5-semialdehyde + phosphate + NADP(+) = L-glutamyl 5-phosphate + NADPH + H(+) [RHEA:19541]

Sub-pathway: L-proline from L-glutamate 5-semialdehyde
Step 1 of 1: pyrroline-5-carboxylate reductase (EC 1.5.1.2). Genes: EJ02DRAFT_458751 (A0A6A5SFZ9)
  L-proline + NADP(+) = (S)-1-pyrroline-5-carboxylate + NADPH + 2 H(+) [RHEA:14109]

Not placed at a step:
Other members. Genes: EJ02DRAFT_396105 (A0A6A5SXL8)

Pathway: L-proline biosynthesis (amino-acid biosynthesis) in Clathrospora elynae.
